A KEGG organism pathway
Organism: Sus scrofa (pig) (Eukaryotes > Animals > Mammals > Artiodactyla)
Projected from a reference pathway through KEGG orthologs, so not all of it need apply to this organism.

Interactions and regulation (reference wiring, genes placed by orthology)
  L-Glutamate is linked to GRM1/GRM5, GRM2 group (GRM2, GRM3, GRM4, GRM6, GRM7, GRM8), GRIN3A group (GRIN3A, GRIN3B, GRIN1, GRIN2A, GRIN2B, GRIN2C, GRIN2D), GRIA1 group (GRIA1, GRIA2, GRIA3, GRIA4), GRIK1 group (GRIK1, GRIK2, GRIK3, GRIK4, GRIK5) and SLC1A1 group (SLC1A1, SLC1A2, SLC1A3, SLC1A6, SLC1A7) (relation type not given).
  GRM1/GRM5 activates GNAQ and GNAS.
  GNAQ activates PLCB1 group (PLCB1, PLCB2, PLCB4, PLCB3).
  PLCB1 group is linked to PRKCA/PRKCB/PRKCG via Diacylglycerol.
  GNAS activates ADCY1 group (ADCY1, ADCY2, ADCY3, ADCY8, ADCY5, ADCY6, ADCY7, ADCY9, ADCY4).
  ADCY1 group is linked to PRKACB/PRKACA via 3',5'-Cyclic AMP.
  GRM2 group activates GNB5 group (GNB5, GNAI1, GNAI3, GNAI2, GNAO1, GNB1, GNB2, GNB3, GNG3, GNG4, GNG5, GNG7, GNG10, GNG11, GNGT1, GNG13, GNG2, GNG12, GNG14, GNB4, GNG8, 100621431 [GNGT2], 110255211 [GNGT2]).
  GNB5 group inhibits ADCY2 group (ADCY1, ADCY2, ADCY3, ADCY8, ADCY5, ADCY6, ADCY7, ADCY9, ADCY4, GABRR1, GABRR2, GABRR3).
  Calcium cation/Sodium cation is linked to GRIN3A group (relation type not given).
  Sodium cation is linked to GRIA1 group (relation type not given).
  L-Adrenaline/L-Noradrenaline is linked to ADRA1D/ADRA1B/ADRA1A, ADRB1/ADRB2, ADRA2A/ADRA2B/ADRA2C and SLC6A2 (relation type not given).
  ADRA1D/ADRA1B/ADRA1A activates GNA11/GNAQ.
  GNA11/GNAQ activates PLCB1 group.
  ADRA2A/ADRA2B/ADRA2C activates GNB5 group.
  GNB5 group inhibits ADCY1 group.
  ADRB1/ADRB2 activates GNAS.
  L-Adrenaline/L-Noradrenaline is linked to SLC18A1/SLC18A2 (relation type not given).
  Sodium cation/Calcium cation is linked to GRIK1 group (relation type not given).
  L-Glutamate is linked to SLC17A7/SLC17A6/SLC17A8 (relation type not given).
  Histamine is linked to HRH1, HRH2 and HRH3 (relation type not given).
  HRH3 activates GNB5 group.
  HRH2 activates GNAS.
  HRH1 activates GNA11/GNAQ.
  Histamine is linked to SLC18A1/SLC18A2 (relation type not given).
  4-Aminobutanoate is linked to GABBR1/GABBR2, GABRR1 group (GABRR1, GABRR2, GABRR3, GABRA1, GABRA6, GABRA3, GABRA5, GABRA2, GABRA4, GABRB2, GABRB1, GABRB3, GABRD, GABRE, GABRG2, GABRG1, GABRG3, GABRP, GABRQ) and SLC6A1 group (SLC6A1, SLC6A11, SLC6A12, SLC6A13) (relation type not given).
  GABBR1/GABBR2 activates GNB5 group.
  Glycine is linked to GLRA1/GLRB/GLRA3 and SLC6A5/SLC6A9 (relation type not given).
  Cl- is linked to GLRA1/GLRB/GLRA3 (relation type not given).
  4-Aminobutanoate is linked to SLC32A1 (relation type not given).
  ATP/ADP/UTP is linked to P2RY1 group (P2RY1, P2RY2, P2RY4, P2RY6, P2RY11) (relation type not given).
  P2RY1 group activates GNA11/GNAQ.
  ATP is linked to P2RY11 (relation type not given).
  P2RY11 activates GNAS.
  Acetylcholine is linked to CHRM1/CHRM3/CHRM5, CHRM2/CHRM4 and CHRNA3 group (CHRNA3, CHRNA4, CHRNA7, CHRNB2, CHRNB4, CHRNA6) (relation type not given).
  CHRM2/CHRM4 activates GNB5 group.
  CHRM1/CHRM3/CHRM5 activates GNA11/GNAQ.
  Glycine is linked to SLC32A1 (relation type not given).
  ADP/UDP-glucose is linked to P2RY13/P2RY12/P2RY14 (relation type not given).
  P2RY13/P2RY12/P2RY14 activates GNB5 group.
  ATP is linked to P2RX2 group (P2RX2, P2RX1, CAMKK1, P2RX3, P2RX4, P2RX5, P2RX6) (relation type not given).
  ATP is linked to ADORA1/ADORA3 (relation type not given).
  ADORA1/ADORA3 activates GNAS.
  Adenosine is linked to ADORA2A/ADORA2B (relation type not given).
  ADORA2A/ADORA2B activates GNB5 group.
  Sodium cation/Calcium cation is linked to P2RX2 group (relation type not given).
  ACHE is linked to CHAT via Choline.
  CHAT is linked to SLC18A3 via Acetylcholine.
  Sodium cation/Calcium cation is linked to CHRNA3 group (relation type not given).
  POMC activates MC3R/MC4R.
  MC3R/MC4R activates GNAS.
  ATP is linked to SLC17A9 (relation type not given).
  Dopamine is linked to DRD1, DRD5, DRD2/DRD3/DRD4 and SLC6A3 (relation type not given).
  DRD1 activates GNAQ.
  DRD2/DRD3/DRD4 activates GNB5 group.
  GNB5 group inhibits ADCY5.
  DRD5 activates GNAL/GNAS.
  GNAL/GNAS activates ADCY5.
  ADCY5 is linked to PRKACB/PRKACA via 3',5'-Cyclic AMP.
  Dopamine is linked to SLC18A1/SLC18A2 (relation type not given).
  AGRP inhibits MC3R/MC4R.
  POMC activates OGFRL1 group (OGFRL1, OGFR, OPRD1, OPRK1, OPRL1, OPRM1).
  OGFRL1 group activates GNB5 group.
  PDYN activates OGFRL1 group.
  PENK activates OGFRL1 group.
  PNOC activates OGFRL1 group.
  TAC4/TAC1 activates TACR1.
  TACR1 activates GNA11/GNAQ.
  Serotonin is linked to HTR2C/HTR2B/HTR2A, HTR4/HTR6/HTR7, HTR1A group (HTR1A, HTR1E, HTR1F, HTR1D, HTR1B, HTR5B), HTR3A group (HTR3A, HTR3B, 100156142 [HTR3], 102163598 [HTR3]) and SLC6A4 (relation type not given).
  HTR1A group activates GNB5 group.
  HTR4/HTR6/HTR7 activates GNAS.
  HTR2C/HTR2B/HTR2A activates GNA11/GNAQ.
  TAC1 activates TACR2.
  TACR2 activates GNA11/GNAQ.
  TAC3 activates TACR3.
  TACR3 activates GNA11/GNAQ.
  Sodium cation is linked to HTR3A group (relation type not given).
  Serotonin is linked to SLC18A1/SLC18A2 (relation type not given).

Genes
  CHAT (396896): choline O-acetyltransferase [K00623; EC 2.3.1.6]
  ACHE (100621099): acetylcholinesterase isoform X3 [K01049; EC 3.1.1.7]
  PRKCA (397184): LOW QUALITY PROTEIN: protein kinase C alpha type [K02677; EC 2.7.11.13]
  CHRM1 (397099): muscarinic acetylcholine receptor M1 [K04129]
  CHRM2 (397498): muscarinic acetylcholine receptor M2 [K04130]
  CHRM3 (100144478): muscarinic acetylcholine receptor M3 [K04131]
  CHRM4 (100516483): muscarinic acetylcholine receptor M4 [K04132]
  CHRM5 (100155818): LOW QUALITY PROTEIN: muscarinic acetylcholine receptor M5 [K04133]
  ADRA1A (100144471): alpha-1A adrenergic receptor [K04135]
  ADRA1B (100519931): alpha-1B adrenergic receptor [K04136]
  ADRA1D (552898): alpha-1D adrenergic receptor [K04137]
  ADRA2A (399501): alpha-2A adrenergic receptor [K04138]
  ADRA2B (641353): alpha-2B adrenergic receptor [K04139]
  ADRA2C (733706): alpha-2C adrenergic receptor [K04140]
  ADRB1 (397355): beta-1 adrenergic receptor [K04141]
  ADRB2 (397357): beta-2 adrenergic receptor [K04142]
  DRD1 (100144487): D(1A) dopamine receptor [K04144]
  DRD2 (100624857): D(2) dopamine receptor [K04145]
  DRD3 (100513049): D(3) dopamine receptor isoform X1 [K04146]
  DRD4 (100512329): LOW QUALITY PROTEIN: D(4) dopamine receptor [K04147]
  HRH1 (100523996): histamine H1 receptor isoform X1 [K04149]
  HRH2 (100625720): histamine H2 receptor isoform X2 [K04150]
  HRH3 (110257480): histamine H3 receptor [K04151]
  HTR1A (100526081): 5-hydroxytryptamine receptor 1A [K04153]
  HTR1E (102160737): LOW QUALITY PROTEIN: 5-hydroxytryptamine receptor 1E [K04153]
  HTR1F (397187): 5-hydroxytryptamine receptor 1F [K04153]
  HTR1D (397309): 5-hydroxytryptamine receptor 1D [K04153]
  HTR1B (397563): 5-hydroxytryptamine receptor 1B [K04153]
  HTR2C (100524920): 5-hydroxytryptamine (serotonin) receptor 2C, G protein-coupled [K04157]
  HTR2B (396837): 5-hydroxytryptamine receptor 2B [K04157]
  HTR2A (397432): 5-hydroxytryptamine receptor 2A [K04157]
  HTR4 (397431): 5-hydroxytryptamine receptor 4 [K04160]
  HTR5B (100154782): 5-hydroxytryptamine receptor 5B [K04161]
  HTR6 (100623476): LOW QUALITY PROTEIN: 5-hydroxytryptamine receptor 6 [K04162]
  HTR7 (397158): 5-hydroxytryptamine receptor 7 [K04163]
  MC3R (100141404): melanocortin receptor 3 [K04201]
  MC4R (397359): melanocortin receptor 4 [K04202]
  OPRD1 (397216): delta-type opioid receptor isoform X1 [K04213]
  OPRK1 (100152118): kappa-type opioid receptor [K04214]
  OPRM1 (396802): mu-type opioid receptor [K04215]
  OPRL1 (397364): nociceptin receptor [K04216]
  TACR1 (110259991): substance-P receptor [K04222]
  TACR2 (100151877): LOW QUALITY PROTEIN: substance-K receptor [K04223]
  TACR3 (100521983): LOW QUALITY PROTEIN: neuromedin-K receptor [K04224]
  ADORA1 (606743): adenosine receptor A1 [K04265]
  ADORA2A (503661): adenosine receptor A2a [K04266]
  ADORA2B (606745): adenosine receptor A2b [K04267]
  ADORA3 (606753): adenosine A3 receptor [K04268]
  P2RY2 (450248): P2Y purinoceptor 2 [K04269]
  P2RY1 (503666): P2Y purinoceptor 1 [K04270]
  P2RY4 (450244): P2Y purinoceptor 4 [K04271]
  P2RY6 (100512849): P2Y purinoceptor 6 [K04272]
  P2RY12 (503659): P2Y purinoceptor 12 [K04298]
  P2RY14 (100524220): P2Y purinoceptor 14 [K04299]
  PRKACB (100623628): cAMP-dependent protein kinase catalytic subunit beta isoform X1 [K04345; EC 2.7.11.11]
  PRKACA (397652): cAMP-dependent protein kinase catalytic subunit alpha isoform X1 [K04345; EC 2.7.11.11]
  GNG12 (100270820): guanine nucleotide-binding protein G(I)/G(S)/G(O) subunit gamma-12 [K04347]
  GNG14 (100520008): uncharacterized LOC105372280 homolog [K04347]
  GNAO1 (100516976): guanine nucleotide-binding protein G(o) subunit alpha isoform X1 [K04534]
  GNB1 (110261346): guanine nucleotide-binding protein G(I)/G(S)/G(T) subunit beta-1 [K04536]
  GNB2 (100516546): guanine nucleotide-binding protein G(I)/G(S)/G(T) subunit beta-2 [K04537]
  GNB4 (100524280): guanine nucleotide-binding protein subunit beta-4 [K04538]
  GNB5 (100157949): guanine nucleotide-binding protein subunit beta-5 [K04539]
  GNG3 (100620948): guanine nucleotide-binding protein G(I)/G(S)/G(O) subunit gamma-3 isoform X1 [K04540]
  GNG4 (102167388): guanine nucleotide-binding protein G(I)/G(S)/G(O) subunit gamma-4 [K04541]
  GNG5 (102166994): guanine nucleotide-binding protein G(I)/G(S)/G(O) subunit gamma-5 [K04542]
  GNG7 (100621275): guanine nucleotide-binding protein G(I)/G(S)/G(O) subunit gamma-7 [K04543]
  GNG8 (100622520): guanine nucleotide-binding protein G(I)/G(S)/G(O) subunit gamma-8 isoform X1 [K04544]
  GNG10 (100515992): guanine nucleotide-binding protein G(I)/G(S)/G(O) subunit gamma-10 isoform X1 [K04545]
  GNG11 (100522202): guanine nucleotide-binding protein G(I)/G(S)/G(O) subunit gamma-11 [K04546]
  GNG13 (100511870): guanine nucleotide-binding protein G(I)/G(S)/G(O) subunit gamma-13 [K04547]
  GNGT1 (100519790): guanine nucleotide-binding protein G(T) subunit gamma-T1 isoform X1 [K04548]
  100621431: uncharacterized protein LOC100621431 isoform X1 [K04549]
  110255211: guanine nucleotide-binding protein G(I)/G(S)/G(O) subunit gamma-T2 isoform X2 [K04549]
  GRM1 (100625610): metabotropic glutamate receptor 1 isoform X2 [K04603]
  GRM5 (102161751): metabotropic glutamate receptor 5 isoform X1 [K04604]
  GRM2 (100520271): metabotropic glutamate receptor 2 isoform X1 [K04605]
  GRM3 (100521916): metabotropic glutamate receptor 3 isoform X1 [K04606]
  GRM4 (100152616): LOW QUALITY PROTEIN: metabotropic glutamate receptor 4 [K04607]
  GRM6 (102162790): metabotropic glutamate receptor 6 isoform X1 [K04608]
  GRM7 (100621119): metabotropic glutamate receptor 7 isoform X1 [K04609]
  GRM8 (100524120): metabotropic glutamate receptor 8 isoform X2 [K04610]
  GABBR1 (100141417): gamma-aminobutyric acid type B receptor subunit 1 precursor [K04615]
  GABBR2 (100511175): gamma-aminobutyric acid type B receptor subunit 2 [K04615]
  GNAI1 (100144419): guanine nucleotide-binding protein G(i) subunit alpha-1 [K04630]
  GNAI3 (100144421): guanine nucleotide-binding protein G(k) subunit alpha [K04630]
  GNAI2 (397523): guanine nucleotide-binding protein G(i) subunit alpha-2 [K04630]
  GNAS (100049657): SCG6 (secretogranin VI) isoform SCG6 [K04632]
  GNAL (100736677): guanine nucleotide-binding protein G(olf) subunit alpha isoform X2 [K04633]
  GNAQ (654405): guanine nucleotide-binding protein G(q) subunit alpha [K04634]
  GNA11 (733588): guanine nucleotide-binding protein subunit alpha-11 [K04635]
  CHRNA3 (100151989): neuronal acetylcholine receptor subunit alpha-3 [K04805]
  CHRNA4 (110257409): neuronal acetylcholine receptor subunit alpha-4 [K04806]
  CHRNA6 (100622106): neuronal acetylcholine receptor subunit alpha-6 [K04808]
  CHRNA7 (100415931): neuronal acetylcholine receptor subunit alpha-7 [K04809]
  CHRNB2 (100516491): neuronal acetylcholine receptor subunit beta-2 [K04813]
  CHRNB4 (100157223): LOW QUALITY PROTEIN: neuronal acetylcholine receptor subunit beta-4 [K04815]
  100156142: LOW QUALITY PROTEIN: 5-hydroxytryptamine receptor 3D-like [K04819]
  HTR3A (100625131): 5-hydroxytryptamine receptor 3A [K04819]
  HTR3B (100625976): 5-hydroxytryptamine receptor 3B [K04819]
  102163598: 5-hydroxytryptamine receptor 3C-like [K04819]
  SLC6A1 (100156668): sodium- and chloride-dependent GABA transporter 1 [K05034]
  SLC6A2 (100517716): sodium-dependent noradrenaline transporter [K05035]
  SLC6A3 (100521346): sodium-dependent dopamine transporter [K05036]
  SLC6A4 (100517307): sodium-dependent serotonin transporter isoform X1 [K05037]
  SLC6A5 (100521246): sodium- and chloride-dependent glycine transporter 2 [K05038]
  SLC6A9 (100624503): sodium- and chloride-dependent glycine transporter 1 isoform X1 [K05038]
  SLC6A11 (100625136): sodium- and chloride-dependent GABA transporter 3 isoform X1 [K05044]
  SLC6A12 (100512716): sodium- and chloride-dependent betaine transporter isoform X1 [K05045]
  SLC6A13 (100513014): LOW QUALITY PROTEIN: sodium- and chloride-dependent GABA transporter 2 [K05046]
  GABRA1 (100516706): LOW QUALITY PROTEIN: gamma-aminobutyric acid receptor subunit alpha-1 [K05175]
  GABRA6 (100516885): gamma-aminobutyric acid receptor subunit alpha-6 isoform X1 [K05175]
  GABRA3 (100517926): gamma-aminobutyric acid receptor subunit alpha-3 isoform X1 [K05175]
  GABRA5 (100520472): gamma-aminobutyric acid receptor subunit alpha-5 isoform X1 [K05175]
  GABRA2 (100622617): gamma-aminobutyric acid receptor subunit alpha-2 isoform X2 [K05175]
  GABRA4 (100622712): gamma-aminobutyric acid receptor subunit alpha-4 isoform X2 [K05175]
  GABRB2 (100517063): gamma-aminobutyric acid receptor subunit beta-2 isoform X1 [K05181]
  GABRB1 (100623822): gamma-aminobutyric acid receptor subunit beta-1 [K05181]
  GABRB3 (100625548): gamma-aminobutyric acid receptor subunit beta-3 isoform X1 [K05181]
  GABRD (100623754): gamma-aminobutyric acid receptor subunit delta [K05184]
  GABRE (100516716): gamma-aminobutyric acid receptor subunit epsilon isoform X1 [K05185]
  GABRG2 (100516405): gamma-aminobutyric acid receptor subunit gamma-2 isoform X1 [K05186]
  GABRG1 (100517042): gamma-aminobutyric acid receptor subunit gamma-1 [K05186]
  GABRG3 (100625298): gamma-aminobutyric acid receptor subunit gamma-3 [K05186]
  GABRP (100525792): gamma-aminobutyric acid receptor subunit pi isoform X1 [K05189]
  GABRR1 (100153555): LOW QUALITY PROTEIN: gamma-aminobutyric acid receptor subunit rho-1 [K05190]
  GABRR2 (100522289): gamma-aminobutyric acid receptor subunit rho-2 [K05190]
  GABRR3 (110256449): gamma-aminobutyric acid receptor subunit rho-3 [K05190]
  GABRQ (100153018): gamma-aminobutyric acid receptor subunit theta [K05192]
  GLRA1 (100513384): glycine receptor subunit alpha-1 isoform X1 [K05193]
  GLRA3 (100515280): glycine receptor subunit alpha-3 isoform X8 [K05195]
  GLRB (414284): glycine receptor subunit beta precursor [K05196]
  GRIA1 (100623647): glutamate receptor 1 isoform X1 [K05197]
  GRIA2 (100622950): glutamate receptor 2 isoform X2 [K05198]
  GRIA3 (100519996): glutamate receptor 3 isoform X2 [K05199]
  GRIA4 (100524886): glutamate receptor 4 isoform X3 [K05200]
  GRIK1 (100624513): glutamate receptor ionotropic, kainate 1 isoform X4 [K05201]
  GRIK2 (100516526): glutamate receptor ionotropic, kainate 2 isoform X1 [K05202]
  GRIK3 (100511641): glutamate receptor ionotropic, kainate 3 isoform X1 [K05203]
  GRIK4 (100523504): glutamate receptor ionotropic, kainate 4 isoform X1 [K05204]
  GRIK5 (100737141): glutamate receptor ionotropic, kainate 5 isoform X1 [K05205]
  GRIN1 (397440): glutamate receptor ionotropic, NMDA 1 isoform X1 [K05208]
  GRIN2A (100736832): glutamate receptor ionotropic, NMDA 2A isoform X1 [K05209]
  GRIN2B (100626022): glutamate receptor ionotropic, NMDA 2B [K05210]
  GRIN2C (100515684): LOW QUALITY PROTEIN: glutamate receptor ionotropic, NMDA 2C [K05211]
  GRIN2D (100521797): LOW QUALITY PROTEIN: glutamate receptor ionotropic, NMDA 2D [K05212]
  GRIN3A (100153054): glutamate receptor ionotropic, NMDA 3A isoform X1 [K05213]
  GRIN3B (100623799): glutamate receptor ionotropic, NMDA 3B [K05214]
  P2RX1 (106504105): P2X purinoceptor 1 isoform X1 [K05215]
  CAMKK1 (503667): calcium/calmodulin-dependent protein kinase kinase 1 isoform X1 [K05215]
  P2RX2 (100736581): P2X purinoceptor 2 isoform X1 [K05216]
  P2RX3 (503656): P2X purinoceptor 3 [K05217]
  P2RX4 (100157723): P2X purinoceptor 4 [K05218]
  P2RX5 (100519563): P2X purinoceptor 5 isoform X1 [K05219]
  P2RX6 (100515342): P2X purinoceptor 6 isoform X1 [K05221]
  POMC (396863): pro-opiomelanocortin precursor [K05228]
  AGRP (397275): agouti-related protein precursor [K05231]
  TAC1 (100525179): protachykinin-1 isoform X2 [K05239]
  TAC3 (492314): neurokinin-B precursor [K05240]
  TAC4 (100511101): tachykinin-4 precursor [K05241]
  SLC1A1 (397003): excitatory amino acid transporter 3 [K05612]
  SLC1A2 (100627068): excitatory amino acid transporter 2 isoform X2 [K05613]
  SLC1A3 (100516047): excitatory amino acid transporter 1 isoform 1 [K05614]
  SLC1A6 (100518296): excitatory amino acid transporter 4 [K05617]
  SLC1A7 (100519664): excitatory amino acid transporter 5 isoform X1 [K05618]
  DRD5 (100524631): D(1B) dopamine receptor [K05840]
  PLCB1 (100152679): 1-phosphatidylinositol 4,5-bisphosphate phosphodiesterase beta-1 isoform X1 [K05858; EC 3.1.4.11]
  PLCB2 (100157641): 1-phosphatidylinositol 4,5-bisphosphate phosphodiesterase beta-2 isoform X1 [K05858; EC 3.1.4.11]
  PLCB4 (100516581): 1-phosphatidylinositol 4,5-bisphosphate phosphodiesterase beta-4 isoform X1 [K05858; EC 3.1.4.11]
  PLCB3 (100525148): LOW QUALITY PROTEIN: 1-phosphatidylinositol 4,5-bisphosphate phosphodiesterase beta-3 [K05858; EC 3.1.4.11]
  GNB3 (100154522): guanine nucleotide-binding protein G(I)/G(S)/G(T) subunit beta-3 [K07825]
  GNG2 (102165618): guanine nucleotide-binding protein G(I)/G(S)/G(O) subunit gamma-2 [K07826]
  ADCY1 (100624934): adenylate cyclase type 1 [K08041; EC 4.6.1.1]
  ADCY2 (100517503): LOW QUALITY PROTEIN: adenylate cyclase type 2 [K08042; EC 4.6.1.1]
  ADCY3 (100514402): adenylate cyclase type 3 [K08043; EC 4.6.1.1]
  ADCY8 (100622999): adenylate cyclase type 8 isoform X1 [K08043, K08048; EC 4.6.1.1, 4.6.1.1]
  ADCY4 (100152067): adenylate cyclase type 4 [K08044; EC 4.6.1.1]
  ADCY5 (100155970): adenylate cyclase type 5 isoform X1 [K08045; EC 4.6.1.1]
  ADCY6 (100522613): LOW QUALITY PROTEIN: adenylate cyclase type 6 [K08046; EC 4.6.1.1]
  ADCY7 (100620994): adenylate cyclase type 7 isoform X1 [K08047; EC 4.6.1.1]
  ADCY9 (100625423): adenylate cyclase type 9 isoform X1 [K08049; EC 4.6.1.1]
  SLC18A1 (100154435): chromaffin granule amine transporter isoform X1 [K08155]
  SLC18A2 (100154950): synaptic vesicular amine transporter [K08155]
  P2RY11 (100533477): P2Y purinoceptor 11 [K08387]
  P2RY13 (100524766): P2Y purinoceptor 13 [K08388]
  SLC17A7 (100514772): vesicular glutamate transporter 1 [K12302]
  SLC17A6 (100519886): vesicular glutamate transporter 2 isoform X1 [K12302]
  SLC17A8 (100526221): LOW QUALITY PROTEIN: vesicular glutamate transporter 3 [K12302]
  SLC17A9 (110257489): solute carrier family 17 member 9 [K12303]
  SLC5A7 (100512044): high affinity choline transporter 1 isoform X2 [K14387]
  SLC18A3 (100157804): vesicular acetylcholine transporter [K14636]
  SLC32A1 (100517013): vesicular inhibitory amino acid transporter [K15015]
  PDYN (445529): proenkephalin-B preproprotein [K15840]
  PENK (100152093): proenkephalin-A [K18832]
  PRKCB (100522792): protein kinase C beta type isoform X1 [K19662; EC 2.7.11.13]
  PRKCG (100518074): protein kinase C gamma type isoform X3 [K19663; EC 2.7.11.13]
  PNOC (397257): nociceptin precursor [K25696]
  OGFRL1 (100153138): opioid growth factor receptor [K27951]
  OGFR (106508728): opioid growth factor receptor [K27951]

This pathway is Neuroactive ligand signaling - Sus scrofa (pig).
KEGG pathway ssc04082
Class: Environmental Information Processing > Signaling molecules and interaction

Neuroactive ligand signaling is a process where receptors and ligands on the cell membrane initiate intracellular signaling pathways. It plays a crucial role in the development of various brain disorders.
